One subsystem of KBase model GCF_000009705.1, a genome-scale metabolic model of Nostoc sp. PCC 7120 = FACHB-418: 18 reactions and 5 genes.
The model file names no subsystems; reactions are grouped by the subsystem or pathway that their identifiers have in BiGG, VMH, KEGG or MetaCyc, so a group may be only a fragment of its pathway.

1. (R)-3-Hydroxytetradecanoly-[acyl-carrier-protein]:UDP-N-acetyl-glucosamine 3-O-(3-hydroxytetradecanoyl)transferase, EC 2.3.1.129
   UDP-N-acetylglucosamine + H+ + HMA => UDP-3-O-(beta-hydroxymyristoyl)-N-acetylglucosamine + ACP  (cytosol)
   Genes: PCC7120DELTA_RS13215
   KEGG R04567

2. UDP-3-O-[(3R)-3-hydroxymyristoyl]-N-acetylglucosamine amidohydrolase, EC 3.5.1.108
   H2O + UDP-3-O-(beta-hydroxymyristoyl)-N-acetylglucosamine <=> Acetate + UDP-3-O-(beta-hydroxymyristoyl)-D-glucosamine  (cytosol)
   Genes: PCC7120DELTA_RS13205
   KEGG R04587

3. (3R)-3-hydroxymyristoyl-[acyl-carrier protein]:UDP-3-O-[(3R)-3-hydroxymyristoyl]-alpha-D-glucosamine N-acetyltransferase, EC 2.3.1.191
   UDP-3-O-(beta-hydroxymyristoyl)-D-glucosamine + HMA => UDP-2,3-bis(3-hydroxytetradecanoyl)glucosamine + ACP  (cytosol)
   Genes: PCC7120DELTA_RS17130
   KEGG R04550

4. UDP-2,3-bis(3-hydroxytetradecanoyl)glucosamine:2,3-bis-(3-hydroxytetradecanoyl)-alpha-D-glucosaminyl-1-phosphate 2,3-bis(3-hydroxytetradecanoyl)-glucosaminyltransferase, EC 2.4.1.182
   UDP-2,3-bis(3-hydroxytetradecanoyl)glucosamine + Lipid X <=> UDP + Lipid A disaccharide  (cytosol)
   Genes: PCC7120DELTA_RS21735 and PCC7120DELTA_RS13220
   KEGG R04606

5. ATP:2,3,2',3'-tetrakis(3-hydroxytetradecanoyl)-D-glucosaminyl-beta-D-1,6-glucosaminyl-alpha-phosphate 4-O'-phosphotransferase, EC 2.7.1.130
   ATP + Lipid A disaccharide => ADP + H+ + Lipid IV(A)  (cytosol)
   KEGG R04657

6. CMP-3-deoxy-D-manno-oct-2-ulosonate:lipid IVA 3-deoxy-D-manno-oct-2-ulosonate transferase, EC 2.4.99.12
   CMP-KDO + Lipid IV(A) => CMP + H+ + KDO-lipid IV(A)  (cytosol)
   KEGG R04658

7. CMP-3-deoxy-D-manno-oct-2-ulosonate:(KDO)-lipid IVA 3-deoxy-D-manno-oct-2-ulosonate transferase, EC 2.4.99.13
   CMP-KDO + KDO-lipid IV(A) => CMP + H+ + kdo2-lipid iva  (cytosol)
   KEGG R06285

8. Endotoxin Synthesis (lauroyl transferase), EC 2.3.1.-, 2.3.1.241
   kdo2-lipid iva + Dodecanoyl-ACP => Lauroyl-KDO2-lipid IV(A) + ACP  (cytosol)
   KEGG R05146

9. Endotoxin Synthesis (myristoyl transferase), EC 2.3.1.-
   Lauroyl-KDO2-lipid IV(A) + Myristoyl-ACP => kdo2-lipid a + ACP  (cytosol)
   KEGG R05075

10. UDP-2,3-bis[(3R)-3-hydroxymyristoyl]-alpha-D-glucosamine 2,3-bis[(3R)-3-hydroxymyristoyl]-beta-D-glucosaminyl 1-phosphate phosphohydrolase, EC 3.6.1.54
   H2O + UDP-2,3-bis(3-hydroxytetradecanoyl)glucosamine => 2 H+ + UMP + Lipid X  (cytosol)
   KEGG R04549

11. phosphoenolpyruvate:D-arabinose-5-phosphate C-(1-carboxyvinyl)transferase (phosphate-hydrolysing, 2-carboxy-2-oxoethyl-forming), EC 2.5.1.55, 4.1.2.16
   H2O + Phosphoenolpyruvate + D-Arabinose5-phosphate => Phosphate + 3-Deoxy-D-manno-octulosonate8-phosphate  (cytosol)
   KEGG R03254

12. 3-Deoxy-D-manno-octulosonate-8-phosphate 8-phosphohydrolase, EC 3.1.3.45
   H2O + 3-Deoxy-D-manno-octulosonate8-phosphate => Phosphate + KDO  (cytosol)
   KEGG R03350

13. CTP:3-deoxy-D-manno-octulosonate cytidylyltransferase, EC 2.7.7.38
   CTP + KDO => PPi + H+ + CMP-KDO  (cytosol)
   KEGG R03351

14. D-glycero-beta-D-manno-heptose-7-phosphate aldose-ketose-isomerase, EC 5.3.1.28
   Sedoheptulose7-phosphate => D-Glycero-D-manno-heptose7-phosphate  (cytosol)
   KEGG R09768

15. ATP:D-glycero-beta-D-manno-heptose 7-phosphate 1-phosphotransferase, EC 2.7.1.167
   ATP + D-Glycero-D-manno-heptose7-phosphate => ADP + H+ + D-Glycero-D-manno-heptose1-7-bisphosphate  (cytosol)
   KEGG R05646

16. D-glycero-beta-D-manno-heptose 1,7-bisphosphate 7-phosphohydrolase, EC 3.1.3.82
   H2O + D-Glycero-D-manno-heptose1-7-bisphosphate => Phosphate + D-Glycero-D-manno-heptose1-phosphate  (cytosol)
   KEGG R05647

17. ATP:D-glycero-beta-D-manno-heptose 1-phosphate adenylyltransferase, EC 2.7.7.70
   ATP + D-Glycero-D-manno-heptose1-phosphate => PPi + ADP-D-glycero-D-manno-heptose  (cytosol)
   KEGG R05644

18. ADP-D-glycero-D-manno-heptose 6-epimerase, EC 5.1.3.20
   ADP-D-glycero-D-manno-heptose => ADP-L-glycero-D-manno-heptose  (cytosol)
   KEGG R05176

Subsystem: Lipopolysaccharide biosynthesis